# Multi-process regulation > TOR (Target Of Rapamycin) signalling > TORC complex

Organism: Sequoiadendron giganteum
Source: MapMan bin assignment (PLAZA 5.0)

Multi-process regulation > TOR (Target Of Rapamycin) signalling > TORC complex > phosphatidylinositol kinase component TOR (5):
SEGI_05324, SEGI_07133, SEGI_12344, SEGI_17280, SEGI_32787

Multi-process regulation > TOR (Target Of Rapamycin) signalling > TORC complex > regulatory component RAPTOR (1):
SEGI_27011

Multi-process regulation > TOR (Target Of Rapamycin) signalling > TORC complex > regulatory component LST8 (1):
SEGI_13063

Identifier: 27.10.1
Parent bin: Multi-process regulation > TOR (Target Of Rapamycin) signalling
Child terms with annotated genes: Multi-process regulation > TOR (Target Of Rapamycin) signalling > TORC complex > phosphatidylinositol kinase component TOR (5); Multi-process regulation > TOR (Target Of Rapamycin) signalling > TORC complex > regulatory component RAPTOR (1); Multi-process regulation > TOR (Target Of Rapamycin) signalling > TORC complex > regulatory component LST8 (1)
